Organism: Anoxybacteroides amylolyticum. Proteins placed by automatic annotation (unreviewed entries).

Sub-pathway: 7,8-dihydroneopterin triphosphate from GTP
Step 1 of 1: GTP cyclohydrolase I (EC 3.5.4.16). Genes: folE (GFC30_2413, A0A160F3K3)
  GTP + H2O = 7,8-dihydroneopterin 3'-triphosphate + formate + H(+) [RHEA:17473]

Pathway: 7,8-dihydroneopterin triphosphate biosynthesis (cofactor biosynthesis) in Anoxybacteroides amylolyticum.
